Phosphatidylglycerol biosynthesis in Heliomicrobium gestii

Class: Phospholipid metabolism. Proteins placed by automatic annotation (unreviewed entries).

Sub-pathway: phosphatidylglycerol from CDP-diacylglycerol
Step 1 of 2: CDP-diacylglycerol--glycerol-3-phosphate 1-phosphatidyltransferase (EC 2.7.8.5). Genes: pgsA (GTO89_11855, A0A845LAG1)
  a CDP-1,2-diacyl-sn-glycerol + sn-glycerol 3-phosphate = a 1,2-diacyl-sn-glycero-3-phospho-(1'-sn-glycero-3'-phosphate) + CMP + H(+) [RHEA:12593]
